Glycine biosynthesis in Sphingorhabdus profundilacus

Class: Amino-acid biosynthesis. Proteins placed by automatic annotation (unreviewed entries).

Sub-pathway: glycine from L-serine
Step 1 of 1: glycine hydroxymethyltransferase (EC 2.1.2.1). Genes: glyA (EUU23_06200, A0A6I4M4X2)
  (6R)-5,10-methylene-5,6,7,8-tetrahydrofolate + glycine + H2O = (6S)-5,6,7,8-tetrahydrofolate + L-serine [RHEA:15481]
